Nitrate reduction (assimilation) in Actinoplanes awajinensis subsp. mycoplanecinus

Class: Nitrogen metabolism. Proteins placed by automatic annotation (unreviewed entries).

Member: assimilatory sulfite reductase (ferredoxin) (EC 1.8.7.1). Genes: ADL15_44445 (A0A117MLI9)
  hydrogen sulfide + 6 oxidized [2Fe-2S]-[ferredoxin] + 3 H2O = sulfite + 6 reduced [2Fe-2S]-[ferredoxin] + 7 H(+) [RHEA:23132]
